One subsystem of 238.47 (emmamglass/ProbioticsAndWomensHealth), a genome-scale metabolic model of Elizabethkingia meningoseptica: 6 reactions and 28 genes.
The model file names no subsystems; reactions are grouped by the subsystem or pathway that their identifiers have in BiGG, VMH, KEGG or MetaCyc, so a group may be only a fragment of its pathway.
The model names genes by KEGG entries, such as elb:VO54_00427. These are probably homologs, not this organism's own genes.

reaction | equation | compartment | EC | gene rule | PMID
Hydrogen selenide:NADP+ oxidoreductase | Selenite + 3 NADPH + 4 H+ ⇌ Selenide + 3 H2O + 3 NADP | cytosol | 1.8.1.-, 1.8.1.9 | elb:VO54_00427 or mauu:NCTC10437_03774 or elm:ELI_0642 or emg:BBD33_15900 or hala:Hrd1104_07205 or myn:MyAD_13165 or gcr:GcLGCM259_1545 or emg:BBD33_07620 or mrh:MycrhN_4150 or emg:BBD33_15775 or mthn:4412656_02447 or git:C6V83_10585 or msal:DSM43276_02439 | -
Selenide,Water Dikinase | H2O + ATP + Selenide ⇌ Selenophosphate + Phosphate + AMP + H+ | cytosol | 2.7.9.3 | metu:GNH96_04815 | -
methaneselenol:NADP+ oxidoreductase | Methylselenic acid + 2 NADPH + 3 H+ ⇌ Methaneselenol + 2 H2O + 2 NADP | cytosol | 1.8.1.9 | elb:VO54_00427 or mauu:NCTC10437_03774 or elm:ELI_0642 or emg:BBD33_15900 or hala:Hrd1104_07205 or myn:MyAD_13165 or gcr:GcLGCM259_1545 or emg:BBD33_07620 or mrh:MycrhN_4150 or emg:BBD33_15775 or mthn:4412656_02447 or git:C6V83_10585 or msal:DSM43276_02439 | -
ATP:selenate adenylyltransferase | Selenate + ATP ⇌ PPi + Adenylylselenate | cytosol | 2.7.7.4 | dex:HWD60_19045 or emg:BBD33_07050 or bsym:CIT39_26695 or rpe:RPE_1761 or fer:FNB15_04195 or rhz:RHPLAN_51790 or emg:BBD33_07055 or taz:TREAZ_1731 | -
Selenocystathionine L-homocysteine-lyase (deaminating) | H2O + Selenocystathionine ⇌ NH3 + Pyruvate + Selenohomocysteine | cytosol | 4.4.1.8 | tta:Theth_1508 or emg:BBD33_14905 | -
5-methyltetrahydropteroyltri-L-glutamate:L-selenohomocysteine Se-methyltransferase | Selenohomocysteine + 5-Methyltetrahydropteroyltri-L-glutamate ⇌ Selenomethionine + Tetrahydropteroyltri-L-glutamate | cytosol | 2.1.1.13, 2.1.1.14 | emg:BBD33_16030 or daa:AKL17_2636 or emg:BBD33_05470 or emg:BBD33_05480 | -

Subsystem: Selenocompound metabolism